One subsystem of Roseitalea-porphyridii (paromita98/RECONSTRUCTION-OF-GENOME-SCALE-METABOLIC-MODEL), a genome-scale metabolic model of Roseitalea porphyridii: 21 reactions and 8 genes.

1. L-Leucine:2-oxoglutarate aminotransferase, EC 2.6.1.42
   2-Oxoglutarate + L-Leucine <=> L-Glutamate + 4MOP  (cytosol)
   Genes: NZ_CP036532_1_2808975_2808109

2. L-Valine:2-oxoglutarate aminotransferase, EC 2.6.1.42
   2-Oxoglutarate + L-Valine <=> L-Glutamate + 3-Methyl-2-oxobutanoate  (cytosol)
   Genes: NZ_CP036532_1_2808975_2808109

3. L-Isoleucine:2-oxoglutarate aminotransferase, EC 2.6.1.42
   2-Oxoglutarate + L-Isoleucine <=> L-Glutamate + 3MOP  (cytosol)
   Genes: NZ_CP036532_1_2808975_2808109

4. (R)-2,3-Dihydroxy-3-methylbutanoate:NADP+ oxidoreductase (isomerizing), EC 1.1.1.86, 1.1.1.89
   NADP + (2R)-2,3-dihydroxy-3-methylbutanoate <=> H+ + NADPH + (2S)-2-hydroxy-2-methyl-3-oxobutanoate  (cytosol)
   Genes: NZ_CP036532_1_2665002_2663986

5. (S)-2-Acetolactate pyruvate-lyase (carboxylating), EC 2.2.1.6, 4.1.3.18
   TPP + (2S)-2-hydroxy-2-methyl-3-oxobutanoate <=> Pyruvate + 2-Hydroxyethyl-ThPP  (cytosol)
   Genes: NZ_CP036532_1_2675862_2674126 or NZ_CP036532_1_3106745_3105153

6. pyruvate:pyruvate acetaldehydetransferase (decarboxylating), EC 2.2.1.6, 4.1.3.18
   H+ + 2 Pyruvate => CO2 + ALCTT  (cytosol)
   Genes: NZ_CP036532_1_2675862_2674126 or NZ_CP036532_1_3106745_3105153

7. 2-Acetolactate pyruvate-lyase (carboxylating), EC 2.2.1.6, 4.1.3.18
   ALCTT + TPP <=> Pyruvate + 2-Hydroxyethyl-ThPP  (cytosol)
   Genes: NZ_CP036532_1_2675862_2674126 or NZ_CP036532_1_3106745_3105153

8. pyruvate:thiamin diphosphate acetaldehydetransferase (decarboxylating), EC 2.2.1.6, 4.1.3.18
   H+ + Pyruvate + TPP => CO2 + 2-Hydroxyethyl-ThPP  (cytosol)
   Genes: (NZ_CP036532_1_2675862_2674126 or NZ_CP036532_1_3106745_3105153) and NZ_CP036532_1_907990_908997

9. (S)-2-Aceto-2-hydroxybutanoate pyruvate-lyase (carboxylating), EC 2.2.1.6, 4.1.3.18
   2-Hydroxyethyl-ThPP + 2-Oxobutyrate <=> TPP + 2-Aceto-2-hydroxybutanoate  (cytosol)
   Genes: NZ_CP036532_1_2675862_2674126 or NZ_CP036532_1_3106745_3105153

10. (S)-2-Aceto-2-hydroxybutanoate:NADP+ oxidoreductase (isomerizing), EC 1.1.1.86, 1.1.1.89
   2-Aceto-2-hydroxybutanoate <=> (R)-3-Hydroxy-3-methyl-2-oxopentanoate  (cytosol)
   Genes: NZ_CP036532_1_2665002_2663986

11. (R)-2,3-Dihydroxy-3-methylpentanoate:NADP+ oxidoreductase (isomerizing), EC 1.1.1.86, 1.1.1.89
   NADP + 2,3-Dihydroxy-3-methylvalerate <=> H+ + NADPH + (R)-3-Hydroxy-3-methyl-2-oxopentanoate  (cytosol)
   Genes: NZ_CP036532_1_2665002_2663986

12. ketol-acid reductoisomerase (2-Acetolactate), EC 1.1.1.86, 1.1.1.89
   H+ + NADPH + 2-Aceto-2-hydroxybutanoate <=> NADP + 2,3-Dihydroxy-3-methylvalerate  (cytosol)
   Genes: NZ_CP036532_1_2665002_2663986

13. (R)-2,3-Dihydroxy-3-methylpentanoate hydro-lyase, EC 4.2.1.9
   2,3-Dihydroxy-3-methylvalerate => H2O + 3MOP  (cytosol)
   Genes: NZ_CP036532_1_2166692_2165052 or NZ_CP036532_1_573580_571772 or NZ_CP036532_1_775200_773545

14. dihydroxy-acid dehydratase (2,3-dihydroxy-3-methylpentanoate), EC 4.2.1.9
   2,3-Dihydroxy-3-methylvalerate => H2O + (R)-2-Oxo-3-methylpentanoate  (cytosol)
   Genes: NZ_CP036532_1_2166692_2165052 or NZ_CP036532_1_573580_571772 or NZ_CP036532_1_775200_773545

15. pyruvate:2-oxobutanoate acetaldehydetransferase (decarboxylating), EC 2.2.1.6, 4.1.3.18
   H+ + Pyruvate + 2-Oxobutyrate => CO2 + 2-Aceto-2-hydroxybutanoate  (cytosol)
   Genes: NZ_CP036532_1_2675862_2674126 or NZ_CP036532_1_3106745_3105153

16. pyruvate:pyruvate acetaldehydetransferase (decarboxylating), EC 2.2.1.6, 4.1.3.18
   H+ + 2 Pyruvate => CO2 + (2S)-2-hydroxy-2-methyl-3-oxobutanoate  (cytosol)
   Genes: NZ_CP036532_1_2675862_2674126 or NZ_CP036532_1_3106745_3105153

17. (S)-2-Acetolactate methylmutase, EC 1.1.1.86, 1.1.1.89
   (2S)-2-hydroxy-2-methyl-3-oxobutanoate <=> 2-Oxo-3-hydroxyisovalerate  (cytosol)
   Genes: NZ_CP036532_1_2665002_2663986

18. (R)-2,3-Dihydroxy-3-methylbutanoate:NADP+ oxidoreductase (isomerizing), EC 1.1.1.86, 1.1.1.89
   NADP + 2,3-Dihydroxy-isovalerate <=> H+ + NADPH + 2-Oxo-3-hydroxyisovalerate  (cytosol)
   Genes: NZ_CP036532_1_2665002_2663986

19. 2,3-Dihydroxy-3-methylbutanoate:NADP+ oxidoreductase (isomerizing), EC 1.1.1.86, 1.1.1.89
   H+ + ALCTT + NADPH => NADP + 2,3-Dihydroxy-isovalerate  (cytosol)
   Genes: NZ_CP036532_1_2665002_2663986

20. 2,3-Dihydroxy-3-methylbutanoate hydro-lyase, EC 4.2.1.9
   2,3-Dihydroxy-isovalerate => H2O + 3-Methyl-2-oxobutanoate  (cytosol)
   Genes: NZ_CP036532_1_2166692_2165052 or NZ_CP036532_1_573580_571772 or NZ_CP036532_1_775200_773545

21. (R)-2,3-Dihydroxy-3-methylbutanoate hydro-lyase, EC 4.2.1.9
   (2R)-2,3-dihydroxy-3-methylbutanoate => H2O + 3-Methyl-2-oxobutanoate  (cytosol)
   Genes: NZ_CP036532_1_2166692_2165052 or NZ_CP036532_1_573580_571772 or NZ_CP036532_1_775200_773545

Subsystem: L-valine biosynthesis